Tricarboxylic acid cycle in Colletotrichum asianum

Class: Carbohydrate metabolism. Proteins placed by automatic annotation (unreviewed entries).

Sub-pathway: succinate from succinyl-CoA (ligase route)
Step 1 of 1: succinate--CoA ligase (ADP-forming) (EC 6.2.1.5). Genes: GQ607_004558 (A0A8H3WHG7), GQ607_016342 (A0A8H3ZEB3)
  succinate + ATP + CoA = succinyl-CoA + ADP + phosphate [RHEA:17661]

Sub-pathway: fumarate from succinate (eukaryal route)
Step 1 of 1: succinate dehydrogenase (EC 1.3.5.1). Genes: GQ607_000504 (A0A8H3WQQ7), GQ607_000503 (A0A8H3WU74)
  a quinone + succinate = fumarate + a quinol [RHEA:40523]

Not placed at a step:
Other members. Genes: GQ607_008782 (A0A8H3WGB1), GQ607_016074 (A0A8H3ZI28)
